MapMan bin: RNA processing > organelle machinery > RNA modification > A-to-I RNA editing
Species: Physcomitrium patens
Database: MapMan bin assignment (PLAZA 5.0)
Identifier: 16.11.3.4
Parent bin: RNA processing > organelle machinery > RNA modification
Child terms with annotated genes: RNA processing > organelle machinery > RNA modification > A-to-I RNA editing > chloroplast-tRNA adenosine deaminase (2)

RNA processing > organelle machinery > RNA modification > A-to-I RNA editing > chloroplast-tRNA adenosine deaminase (2):
LOC112286335, Pp3s196_80
